AMP biosynthesis via de novo pathway in Penaeus vannamei

Class: Purine metabolism. Proteins placed by automatic annotation (unreviewed entries).

Sub-pathway: AMP from IMP
Step 1 of 2: adenylosuccinate synthase (EC 6.3.4.4). Genes: C7M84_015751 (A0A423SPS9)
  IMP + L-aspartate + GTP = N(6)-(1,2-dicarboxyethyl)-AMP + GDP + phosphate + 2 H(+) [RHEA:15753]
Step 2 of 2: adenylosuccinate lyase (EC 4.3.2.2). Genes: C7M84_023567 (A0A3R7MQI3)
  N(6)-(1,2-dicarboxyethyl)-AMP = fumarate + AMP [RHEA:16853]
  (2S)-2-[5-amino-1-(5-phospho-beta-D-ribosyl)imidazole-4-carboxamido]succinate = 5-amino-1-(5-phospho-beta-D-ribosyl)imidazole-4-carboxamide + fumarate [RHEA:23920]
